Tetrahydrofolate biosynthesis in Intrasporangium oryzae NRRL B-24470

Class: Cofactor biosynthesis. Proteins placed by automatic annotation (unreviewed entries).

Sub-pathway: 2-amino-4-hydroxy-6-hydroxymethyl-7,8-dihydropteridine diphosphate from 7,8-dihydroneopterin triphosphate
Step 4 of 4: 2-amino-4-hydroxy-6-hydroxymethyldihydropteridine diphosphokinase (EC 2.7.6.3); dihydroneopterin aldolase (EC 4.1.2.25). Genes: N865_09020 (W9GBL4)
  6-hydroxymethyl-7,8-dihydropterin + ATP = (7,8-dihydropterin-6-yl)methyl diphosphate + AMP + H(+) [RHEA:11412]
  7,8-dihydroneopterin = 6-hydroxymethyl-7,8-dihydropterin + glycolaldehyde [RHEA:10540]

Sub-pathway: 7,8-dihydrofolate from 2-amino-4-hydroxy-6-hydroxymethyl-7,8-dihydropteridine diphosphate and 4-aminobenzoate
Step 1 of 2: dihydropteroate synthase (EC 2.5.1.15). Genes: N865_09025 (W9GEE2)
  (7,8-dihydropterin-6-yl)methyl diphosphate + 4-aminobenzoate = 7,8-dihydropteroate + diphosphate [RHEA:19949]

Sub-pathway: 5,6,7,8-tetrahydrofolate from 7,8-dihydrofolate
Step 1 of 1: dihydrofolate reductase (EC 1.5.1.3). Genes: N865_17355 (W9GI02)
  (6S)-5,6,7,8-tetrahydrofolate + NADP(+) = 7,8-dihydrofolate + NADPH + H(+) [RHEA:15009]
